Photosynthesis > photophosphorylation > cyclic electron flow > PGR5-PGRL1 complex > component PGRL1
Medicago truncatula, MapMan bin assignment (PLAZA 5.0)

Identifier: 1.1.6.1.2
Parent bin: Photosynthesis > photophosphorylation > cyclic electron flow > PGR5-PGRL1 complex

Genes assigned to this bin (2):
- Medtr5g011220
- Medtr4g102440
